Heme A biosynthesis in Lentibacillus amyloliquefaciens

Class: Porphyrin-containing compound metabolism. Proteins placed by automatic annotation (unreviewed entries).

Sub-pathway: heme A from heme O
Step 1 of 1: heme a synthase (EC 1.17.99.9). Genes: ctaA (AOX59_01305, A0A0U4G3Z2)
  Fe(II)-heme o + 2 A + H2O = Fe(II)-heme a + 2 AH2 [RHEA:63388]
